Pathway: beta-Alanine metabolism - Alteromonas stellipolaris R10SW13
KEGG pathway aaw00410
Organism: Alteromonas stellipolaris R10SW13 (Prokaryotes > Bacteria > other Gammaproteobacteria > Alteromonas)
Derived from the reference map by orthology, which does not show that the pathway is active here.
Class: Metabolism > Metabolism of other amino acids

Reactions:
- Propenoyl-CoA <=> 3-Hydroxypropionyl-CoA. 3-Hydroxypropionyl-CoA <=> Propenoyl-CoA + H2O (R03045, EC 4.2.1.17). Catalysed by 3-hydroxyacyl-CoA dehydrogenase / enoyl-CoA hydratase / 3-hydroxybutyryl-CoA epimerase: fadJ (AVL56_09195); 3-hydroxyacyl-CoA dehydrogenase / enoyl-CoA hydratase / 3-hydroxybutyryl-CoA epimerase / enoyl-CoA isomerase: fadB (AVL56_02695).
- 3-Oxopropanoate => Acetyl-CoA. 3-Oxopropanoate + CoA + NAD+ <=> Acetyl-CoA + CO2 + NADH + H+ (R00705, EC 1.2.1.18, 1.2.1.27). Catalysed by malonate-semialdehyde dehydrogenase (acetylating) / methylmalonate-semialdehyde dehydrogenase: AVL56_00620, AVL56_00775.
- 3-Oxopropanoate => Acetyl-CoA. 3-Oxopropanoate + CoA + NADP+ <=> Acetyl-CoA + CO2 + NADPH + H+ (R00706, EC 1.2.1.18). Catalysed by malonate-semialdehyde dehydrogenase (acetylating) / methylmalonate-semialdehyde dehydrogenase: AVL56_00620, AVL56_00775.
- 3-Oxopropanoate <=> beta-Alanine. L-Alanine + 3-Oxopropanoate <=> Pyruvate + beta-Alanine (R00907, EC 2.6.1.18). Catalysed by beta-alanine--pyruvate transaminase: AVL56_00770.
- beta-Alanine => Pantothenate. ATP + (R)-Pantoate + beta-Alanine <=> AMP + Diphosphate + Pantothenate (R02473, EC 6.3.2.1). Catalysed by pantoate--beta-alanine ligase: AVL56_17805.
- L-Aspartate => beta-Alanine. L-Aspartate <=> beta-Alanine + CO2 (R00489, EC 4.1.1.15). Catalysed by glutamate decarboxylase: AVL56_17810.
- 5,6-Dihydrouracil <=> 3-Ureidopropionate. 5,6-Dihydrouracil + H2O <=> 3-Ureidopropionate (R02269, EC 3.5.2.2). Catalysed by dihydropyrimidinase: AVL56_00790.
- 3-Ureidopropionate <=> beta-Alanine. 3-Ureidopropionate + H2O <=> beta-Alanine + CO2 + Ammonia (R00905, EC 3.5.1.6). Catalysed by beta-ureidopropionase / N-carbamoyl-L-amino-acid hydrolase: AVL56_00780.
- 3-Aminopropanal => beta-Alanine. 3-Aminopropanal + NAD+ + H2O <=> beta-Alanine + NADH + H+ (R00904, EC 1.2.1.3). Catalysed by aldehyde dehydrogenase (NAD+): AVL56_02395.
- 4-Aminobutyraldehyde => 4-Aminobutanoate. 4-Aminobutyraldehyde + NAD+ + H2O <=> 4-Aminobutanoate + NADH + H+ (R02549, EC 1.2.1.3). Catalysed by aldehyde dehydrogenase (NAD+): AVL56_02395.
